Reactions with no subsystem in Saccharomyces eubayanus (part 3 of 11)
Subsystem of Saccharomyces_eubayanus (Yeast-Species-GEMs, models), a genome-scale metabolic model of Saccharomyces eubayanus. It holds 1861 reactions and 398 genes.

396. lysine transport
   L-lysine [cytoplasm] → L-lysine [mitochondrion]
   Genes: A0A0L8RLS2_SACEU

397. L-phenylalanine transport
   H+ [extracellular] + L-phenylalanine [extracellular] ⇌ H+ [cytoplasm] + L-phenylalanine [cytoplasm]
   Genes: A0A0L8RK29_SACEU or A0A0L8RN80_SACEU or A0A0L8RI56_SACEU or A0A0L8RFY0_SACEU or A0A0L8RMB0_SACEU or A0A0L8RL44_SACEU or A0A0L8RE62_SACEU or A0A0L8RPE7_SACEU or A0A0L8RE62_SACEU or A0A0L8RMK4_SACEU

398. phenylalanine transport
   L-phenylalanine [cytoplasm] → L-phenylalanine [mitochondrion]

399. L-proline transport
   H+ [extracellular] + L-proline [extracellular] ⇌ H+ [cytoplasm] + L-proline [cytoplasm]
   Genes: A0A0L8RBK6_SACEU or A0A0L8RK29_SACEU or A0A0L8RN80_SACEU or A0A0L8RI56_SACEU or A0A0L8RFY0_SACEU or A0A0L8RMB0_SACEU or A0A0L8RL44_SACEU or A0A0L8RE62_SACEU or A0A0L8RPE7_SACEU or A0A0L8RE62_SACEU or A0A0L8RMK4_SACEU

400. L-proline transport
   L-proline [cytoplasm] ⇌ L-proline [mitochondrion]

401. L-serine transport
   H+ [extracellular] + L-serine [extracellular] ⇌ H+ [cytoplasm] + L-serine [cytoplasm]
   Genes: A0A0L8RK29_SACEU or A0A0L8RN80_SACEU or A0A0L8RI56_SACEU or A0A0L8RFY0_SACEU or A0A0L8RMB0_SACEU or A0A0L8RL44_SACEU or A0A0L8RNB1_SACEU or A0A0L8RE62_SACEU or A0A0L8RPE7_SACEU or A0A0L8RE62_SACEU or A0A0L8R9H1_SACEU or A0A0L8RMK4_SACEU

402. L-serine transport
   L-serine [cytoplasm] ⇌ L-serine [endoplasmic reticulum]
   Genes: A0A0L8RK29_SACEU or A0A0L8RN80_SACEU or A0A0L8RI56_SACEU or A0A0L8RFY0_SACEU or A0A0L8RMB0_SACEU or A0A0L8RL44_SACEU or A0A0L8RE62_SACEU or A0A0L8RPE7_SACEU or A0A0L8RE62_SACEU or A0A0L8RMK4_SACEU

403. serine transport
   L-serine [cytoplasm] ⇌ L-serine [mitochondrion]
   Genes: A0A0L8RK29_SACEU or A0A0L8RN80_SACEU or A0A0L8RI56_SACEU or A0A0L8RFY0_SACEU or A0A0L8RMB0_SACEU or A0A0L8RL44_SACEU or A0A0L8RE62_SACEU or A0A0L8RPE7_SACEU or A0A0L8RE62_SACEU or A0A0L8RMK4_SACEU

404. L-serine transport, cytoplasm-ER membrane
   L-serine [cytoplasm] ⇌ L-serine [endoplasmic reticulum membrane]
   Genes: A0A0L8RK29_SACEU or A0A0L8RN80_SACEU or A0A0L8RI56_SACEU or A0A0L8RFY0_SACEU or A0A0L8RMB0_SACEU or A0A0L8RL44_SACEU or A0A0L8RE62_SACEU or A0A0L8RPE7_SACEU or A0A0L8RE62_SACEU or A0A0L8RMK4_SACEU

405. L-threonine transport
   H+ [extracellular] + L-threonine [extracellular] ⇌ H+ [cytoplasm] + L-threonine [cytoplasm]
   Genes: A0A0L8RK29_SACEU or A0A0L8RN80_SACEU or A0A0L8RI56_SACEU or A0A0L8RFY0_SACEU or A0A0L8RMB0_SACEU or A0A0L8RL44_SACEU or A0A0L8RE62_SACEU or A0A0L8RPE7_SACEU or A0A0L8RE62_SACEU or A0A0L8RMK4_SACEU

406. threonine transport
   L-threonine [cytoplasm] → L-threonine [mitochondrion]
   Genes: A0A0L8RK29_SACEU or A0A0L8RN80_SACEU or A0A0L8RI56_SACEU or A0A0L8RFY0_SACEU or A0A0L8RMB0_SACEU or A0A0L8RL44_SACEU or A0A0L8RE62_SACEU or A0A0L8RPE7_SACEU or A0A0L8RE62_SACEU or A0A0L8RMK4_SACEU

407. ATP:L-threonyl,bicarbonate adenylyltransferase, EC 2.7.7.87
   ATP + bicarbonate + L-threonine → diphosphate + H2O + L-Threonylcarbamoyladenylate  (cytoplasm)
   Genes: A0A0L8RJ42_SACEU
   Note: NOTES: added after new annotation (PR #142)

408. L-threonine transport, vacuoluar
   L-threonine [cytoplasm] ⇌ L-threonine [vacuole]
   Note: NOTES: added after the Biolog update (PR #149); L-threonine_N Source

409. L-tryptophan transport
   H+ [extracellular] + L-tryptophan [extracellular] ⇌ H+ [cytoplasm] + L-tryptophan [cytoplasm]
   Genes: A0A0L8RK29_SACEU or A0A0L8RN80_SACEU or A0A0L8RI56_SACEU or A0A0L8RFY0_SACEU or A0A0L8RMB0_SACEU or A0A0L8RL44_SACEU or A0A0L8RE62_SACEU or A0A0L8RPE7_SACEU or A0A0L8RE62_SACEU or A0A0L8RMK4_SACEU

410. tryptophan transport
   L-tryptophan [cytoplasm] → L-tryptophan [mitochondrion]

411. L-tyrosine transport
   H+ [extracellular] + L-tyrosine [extracellular] ⇌ H+ [cytoplasm] + L-tyrosine [cytoplasm]
   Genes: A0A0L8RK29_SACEU or A0A0L8RN80_SACEU or A0A0L8RI56_SACEU or A0A0L8RFY0_SACEU or A0A0L8RMB0_SACEU or A0A0L8RL44_SACEU or A0A0L8RE62_SACEU or A0A0L8RPE7_SACEU or A0A0L8RE62_SACEU or A0A0L8RMK4_SACEU

412. L-tyrosine transport
   H+ [vacuole] + L-tyrosine [cytoplasm] → H+ [cytoplasm] + L-tyrosine [vacuole]
   Genes: A0A0L8RN65_SACEU or A0A0L8RGM6_SACEU

413. tyrosine transport
   L-tyrosine [cytoplasm] → L-tyrosine [mitochondrion]

414. tyrosine transport
   L-tyrosine [cytoplasm] ⇌ L-tyrosine [peroxisome]

415. L-valine transport
   H+ [extracellular] + L-valine [extracellular] ⇌ H+ [cytoplasm] + L-valine [cytoplasm]
   Genes: A0A0L8RK29_SACEU or A0A0L8RN80_SACEU or A0A0L8RI56_SACEU or A0A0L8RFY0_SACEU or A0A0L8RMB0_SACEU or A0A0L8RL44_SACEU or A0A0L8RE62_SACEU or A0A0L8RPE7_SACEU or A0A0L8RE62_SACEU or A0A0L8RMK4_SACEU

416. valine transport
   L-valine [cytoplasm] ⇌ L-valine [mitochondrion]

417. lanosterol transport
   lanosterol [extracellular] ⇌ lanosterol [cytoplasm]
   Genes: A0A0L8R9Z4_SACEU or A0A0L8RI80_SACEU or A0A0L8RBJ0_SACEU or Saccharomyces_eubayanus@Seq_2976 or A0A0L8RHG6_SACEU or A0A0L8RB42_SACEU or Saccharomyces_eubayanus@Seq_4277 or A0A0L8RIK8_SACEU or Saccharomyces_eubayanus@Seq_834

418. lanosterol transport, cytoplasm-ER membrane
   lanosterol [cytoplasm] ⇌ lanosterol [endoplasmic reticulum membrane]

419. lanosterol transport, ER membrane-lipid particle
   lanosterol [endoplasmic reticulum membrane] ⇌ lanosterol [lipid particle]

420. N,N'-diformyldityrosine transport
   N,N'-diformyldityrosine [cytoplasm] → N,N'-diformyldityrosine [extracellular]
   Genes: A0A0L8RM02_SACEU

421. NAD transport
   NAD [cytoplasm] → NAD [mitochondrion]
   Genes: A0A0L8RKG2_SACEU or A0A0L8RHQ3_SACEU

422. NAD transport
   dAMP [mitochondrion] + NAD [cytoplasm] → dAMP [cytoplasm] + NAD [mitochondrion]
   Genes: A0A0L8RKG2_SACEU or A0A0L8RHQ3_SACEU

423. NAD transport
   AMP [mitochondrion] + NAD [cytoplasm] → AMP [cytoplasm] + NAD [mitochondrion]
   Genes: A0A0L8RKG2_SACEU or A0A0L8RHQ3_SACEU

424. NAD transport
   dGMP [mitochondrion] + NAD [cytoplasm] → dGMP [cytoplasm] + NAD [mitochondrion]
   Genes: A0A0L8RKG2_SACEU or A0A0L8RHQ3_SACEU

425. nicotinate transport
   nicotinate [extracellular] ⇌ nicotinate [cytoplasm]
   Genes: A0A0L8RKS3_SACEU

426. nicotinate transport
   H+ [cytoplasm] + nicotinate [cytoplasm] ⇌ H+ [mitochondrion] + nicotinate [mitochondrion]
   Note: NOTES: added after Gapfilling (PR #185); MNXR101858

427. ornithine transport
   H+ [cytoplasm] + ornithine [mitochondrion] → H+ [mitochondrion] + ornithine [cytoplasm]
   Genes: A0A0L8RB37_SACEU

428. orntithine transport
   H+ [extracellular] + ornithine [extracellular] ⇌ H+ [cytoplasm] + ornithine [cytoplasm]
   Genes: A0A0L8RK29_SACEU or A0A0L8RN80_SACEU or A0A0L8RC03_SACEU or A0A0L8RI56_SACEU or A0A0L8RFY0_SACEU or A0A0L8RMB0_SACEU or A0A0L8RL44_SACEU or A0A0L8RE62_SACEU or A0A0L8RPE7_SACEU or A0A0L8RL49_SACEU or A0A0L8RBU2_SACEU or A0A0L8RE62_SACEU or A0A0L8RMK4_SACEU

429. pantothenate transport
   (R)-pantothenate [extracellular] + H+ [extracellular] ⇌ (R)-pantothenate [cytoplasm] + H+ [cytoplasm]
   Genes: A0A0L8RNH1_SACEU

430. phosphate transport
   H+ [extracellular] + phosphate [extracellular] ⇌ H+ [cytoplasm] + phosphate [cytoplasm]
   Genes: Saccharomyces_eubayanus@Seq_3685 or A0A0L8RDA1_SACEU or A0A0L8RCZ5_SACEU or A0A0L8RM56_SACEU or A0A0L8RG43_SACEU

431. phosphate transport
   H+ [cytoplasm] + phosphate [cytoplasm] → H+ [mitochondrion] + phosphate [mitochondrion]
   Genes: A0A0L8RKX4_SACEU or A0A0L8RGW8_SACEU

432. potassium transport
   H+ [extracellular] + potassium [extracellular] ⇌ H+ [cytoplasm] + potassium [cytoplasm]
   Genes: A0A0L8RFY3_SACEU or A0A0L8RPN7_SACEU or A0A0L8RGZ2_SACEU

433. Vacuolar cation-chloride cotransporter 1 (Vacuolar homolog of CCC family protein 1), EC 3.6.3.7
   sodium [vacuole] + potassium [vacuole] + chloride [vacuole] ⇌ potassium [cytoplasm] + sodium [cytoplasm] + chloride [cytoplasm]
   Genes: A0A0L8RM51_SACEU
   Note: NOTES: added after new annotation (PR #142)

434. Anion/proton exchange transporter GEF1 (CLC protein GEF1) (ClC-A) (ClC-Y1) (Voltage-gated chloride channel) [Cleaved into: GEF1 N-terminal; GEF1 C-terminal]
   chloride [Golgi] ⇌ chloride [cytoplasm]
   Genes: A0A0L8RGQ4_SACEU
   Note: NOTES: added after new annotation (PR #142)

435. chloride transport
   chloride [extracellular] ⇌ chloride [cytoplasm]
   Genes: A0A0L8RBZ8_SACEU
   Note: NOTES:added for BiomassUpdate (PR #174)

436. pyridoxine symport
   H+ [extracellular] + pyridoxine [extracellular] ⇌ H+ [cytoplasm] + pyridoxine [cytoplasm]
   Genes: A0A0L8RJ27_SACEU

437. S-adenosyl-L-methionine transport
   H+ [extracellular] + S-adenosyl-L-methionine [extracellular] → H+ [cytoplasm] + S-adenosyl-L-methionine [cytoplasm]
   Genes: A0A0L8RK29_SACEU or A0A0L8RN80_SACEU or A0A0L8RI56_SACEU or A0A0L8RFY0_SACEU or A0A0L8RMB0_SACEU or A0A0L8RL44_SACEU or A0A0L8RE62_SACEU or A0A0L8RPE7_SACEU or A0A0L8RE62_SACEU or A0A0L8RMK4_SACEU

438. 3-isopropylmalate 3-methyltransferase, EC 2.1.1.145
   (2R,3S)-3-isopropylmalate + S-adenosyl-L-methionine → 3-hydroxy-2-isopropyl-4-methoxy-4-oxobutanoate + S-adenosyl-L-homocysteine  (cytoplasm)
   Genes: A0A0L8RIL0_SACEU

439. diphthine synthase, EC 2.1.1.314
   2-(3-amino-3-carboxypropyl)-L-histidine + S-adenosyl-L-methionine → 2-[3-carboxy-3-(methylammonio)propyl]-L-histidine + H+ + S-adenosyl-L-homocysteine  (cytoplasm)
   Genes: A0A0L8RF83_SACEU

440. S-adenosyl-L-methionine transport
   S-adenosyl-L-methionine [cytoplasm] ⇌ S-adenosyl-L-methionine [mitochondrion]
   Genes: A0A0L8RCR7_SACEU

441. protein N6-(octanoyl)lysine:sulfur sulfurtransferase, EC 2.8.1.8
   2 S-adenosyl-L-methionine + Protein N6-(octanoyl)lysine + 2 Sulfur donor ⇌ 2 L-methionine + Protein N6-(lipoyl)lysine + 2 5'-Deoxyadenosine  (mitochondrion)
   Genes: A0A0L8RB87_SACEU
   Note: NOTES: added after new annotation (PR #142)

442. methionine transport
   L-methionine [mitochondrion] → L-methionine [cytoplasm]
   Genes: A0A0L8RK29_SACEU or A0A0L8RN80_SACEU or A0A0L8RI56_SACEU or A0A0L8RFY0_SACEU or A0A0L8RMB0_SACEU or A0A0L8RL44_SACEU or A0A0L8RE62_SACEU or A0A0L8RPE7_SACEU or A0A0L8RE62_SACEU or A0A0L8RMK4_SACEU

443. octanoyl-[acp]:sulfur sulfurtransferase, EC 2.8.1.8
   octanoyl-ACP + 2 S-adenosyl-L-methionine + 2 Sulfur donor ⇌ 2 L-methionine + Lipoyl-[acp] + 2 5'-Deoxyadenosine  (mitochondrion)
   Genes: A0A0L8RB87_SACEU
   Note: NOTES: added after new annotation (PR #142)

444. lipoyl-[acp]:protein N6-lipoyltransferase, EC 2.3.1.181
   Apoprotein + Lipoyl-[acp] ⇌ ACP1 + Protein N6-(lipoyl)lysine  (mitochondrion)
   Genes: A0A0L8RER5_SACEU
   Note: NOTES: added after new annotation (PR #142)

445. octanoyl-[acp]:protein N6-octanoyltransferase, EC 2.3.1.181
   octanoyl-ACP + Apoprotein ⇌ ACP1 + Protein N6-(octanoyl)lysine  (mitochondrion)
   Genes: A0A0L8RER5_SACEU
   Note: NOTES: added after new annotation (PR #142)

446. cholestenol delta-isomerase, lumped reaction
   oxygen + S-adenosyl-L-methionine + zymosterol → ergosta-5,7,22,24(28)-tetraen-3beta-ol + H+ + 2 H2O + S-adenosyl-L-homocysteine  (cytoplasm)

447. ergosta-5,6,22,24,(28)-tetraen-3beta-ol transport
   ergosta-5,7,22,24(28)-tetraen-3beta-ol [cytoplasm] ⇌ ergosta-5,7,22,24(28)-tetraen-3beta-ol [endoplasmic reticulum]

448. ergosta-5,7,22,24(28)-tetraen-3beta-ol transport
   ergosta-5,7,22,24(28)-tetraen-3beta-ol [extracellular] ⇌ ergosta-5,7,22,24(28)-tetraen-3beta-ol [cytoplasm]

449. S-adenosyl-L-methionine transport, cytoplasm-ER membrane
   S-adenosyl-L-methionine [cytoplasm] ⇌ S-adenosyl-L-methionine [endoplasmic reticulum membrane]

450. S-adenosyl-L-methionine transport
   S-adenosyl-L-methionine [cytoplasm] ⇌ S-adenosyl-L-methionine [nucleus]
   Note: NOTES: added after Gapfilling (PR #185); MNXR95809

451. S-Adenosyl-L-methionine:histone-L-lysine N6-methyltransferase, EC 2.1.1.43
   S-adenosyl-L-methionine + L-lysine-[histone] ⇌ H+ + S-adenosyl-L-homocysteine + N6-methyl-L-lysine-[histone]  (nucleus)
   Genes: A0A0L8RID4_SACEU or A0A0L8RP51_SACEU or A0A0L8RG69_SACEU
   Note: NOTES: added after new annotation (PR #142)

452. S-methylmethionine permease
   H+ [extracellular] + S-methyl-L-methionine [extracellular] → H+ [cytoplasm] + S-methyl-L-methionine [cytoplasm]
   Genes: A0A0L8RK29_SACEU or A0A0L8RN80_SACEU or A0A0L8RI56_SACEU or A0A0L8RFY0_SACEU or A0A0L8RMB0_SACEU or A0A0L8RL44_SACEU or A0A0L8RE62_SACEU or A0A0L8RPE7_SACEU or A0A0L8RE62_SACEU or A0A0L8RMK4_SACEU

453. sodium proton antiporter
   H+ [extracellular] + sodium [cytoplasm] ⇌ H+ [cytoplasm] + sodium [extracellular]
   Genes: A0A0L8RPN7_SACEU or A0A0L8REI2_SACEU

454. spermine transport
   H+ [cytoplasm] + spermine [extracellular] ⇌ H+ [extracellular] + spermine [cytoplasm]
   Genes: A0A0L8RE33_SACEU or A0A0L8RJV5_SACEU or A0A0L8RJV5_SACEU or A0A0L8RBE3_SACEU

455. spermine transport
   H+ [vacuole] + spermine [cytoplasm] ⇌ H+ [cytoplasm] + spermine [vacuole]
   Genes: A0A0L8RE33_SACEU or A0A0L8RJV5_SACEU or A0A0L8RJV5_SACEU or A0A0L8RBE3_SACEU

456. sulfate uniport
   sulphate [extracellular] → sulphate [cytoplasm]
   Genes: A0A0L8REJ6_SACEU or A0A0L8RMS3_SACEU

457. Putative sulfate transporter YPR003C
   sulphate [cytoplasm] ⇌ sulphate [endoplasmic reticulum]
   Genes: A0A0L8RA48_SACEU
   Note: NOTES: added after new annotation (PR #142)

458. thiamine transport
   H+ [extracellular] + thiamine [extracellular] → H+ [cytoplasm] + thiamine [cytoplasm]
   Genes: A0A0L8RF22_SACEU or A0A0L8RF16_SACEU or A0A0L8RF16_SACEU

459. UDPgalactose transport
   UDP-D-galactose [cytoplasm] → UDP-D-galactose [Golgi]
   Genes: A0A0L8R9F3_SACEU

460. uracil transport
   H+ [extracellular] + uracil [extracellular] → H+ [cytoplasm] + uracil [cytoplasm]
   Genes: A0A0L8RHK0_SACEU or A0A0L8RN41_SACEU or A0A0L8RMX8_SACEU

461. yUMP synthetase, EC 5.4.99.-, 5.4.99.25, 5.4.99.44, 5.4.99.45
   ribose-5-phosphate + uracil ⇌ H2O + pseudouridine 5'-phosphate  (cytoplasm)
   Genes: A0A0L8RKG6_SACEU or A0A0L8RCF5_SACEU or A0A0L8R9M2_SACEU

462. urea transport
   2 H+ [extracellular] + urea [extracellular] ⇌ 2 H+ [cytoplasm] + urea [cytoplasm]
   Genes: A0A0L8RAM4_SACEU

463. uridine transport
   H+ [extracellular] + uridine [extracellular] → H+ [cytoplasm] + uridine [cytoplasm]
   Genes: A0A0L8RHK0_SACEU or A0A0L8RN41_SACEU or A0A0L8RMX8_SACEU

464. UTP transport
   FMN [mitochondrion] + H+ [cytoplasm] + UMP [mitochondrion] + UTP [cytoplasm] → FMN [cytoplasm] + H+ [mitochondrion] + UMP [cytoplasm] + UTP [mitochondrion]
   Genes: A0A0L8RM25_SACEU

465. UMP transport
   UMP [cytoplasm] ⇌ UMP [nucleus]

466. UMP kinase, EC 2.7.4.14
   ATP + UMP → ADP + UDP  (nucleus)
   Note: NOTES: added after Gapfilling;

467. UMP transport
   UMP [extracellular] ⇌ UMP [cytoplasm]
   Note: NOTES: added after the Biolog update (PR #149); rhea:27926;UMP_P Source

468. UMP transport
   UMP [cytoplasm] ⇌ UMP [endoplasmic reticulum]
   Note: NOTES: added after Gapfilling (PR #185); MNXR105127

469. UDP-N-acetyl-D-glucosamine:dolichyl-phosphate N-acetyl-D-glucosamine phosphotransferase, EC 2.7.8.15
   dolichyl phosphate + UDP-N-acetyl-alpha-D-glucosamine ⇌ N-Acetyl-D-glucosaminyldiphosphodolichol + UMP  (endoplasmic reticulum)
   Genes: A0A0L8RM17_SACEU
   Note: NOTES: added after new annotation (PR #142)

470. UDP-N-acetylglucosamine transferase subunit ALG14 (Asparagine-linked glycosylation protein 14), EC 2.4.1.141
   UDP-N-acetyl-alpha-D-glucosamine + N-Acetyl-D-glucosaminyldiphosphodolichol ⇌ H+ + UDP + N,N'-Chitobiosyldiphosphodolichol  (endoplasmic reticulum)
   Genes: A0A0L8RLK2_SACEU and A0A0L8RJ26_SACEU
   Note: NOTES: added after new annotation (PR #142)

471. UTP/UMP antiport
   2 H+ [cytoplasm] + UMP [mitochondrion] + UTP [cytoplasm] → 2 H+ [mitochondrion] + UMP [cytoplasm] + UTP [mitochondrion]
   Genes: A0A0L8RM25_SACEU

472. water diffusion
   H2O [extracellular] ⇌ H2O [cytoplasm]
   Genes: A0A0L8RE80_SACEU or A0A0L8RE80_SACEU

473. zymosterol transport
   zymosterol [extracellular] ⇌ zymosterol [cell envelope]
   Genes: A0A0L8R9Z4_SACEU or A0A0L8RI80_SACEU or A0A0L8RBJ0_SACEU or Saccharomyces_eubayanus@Seq_2976 or A0A0L8RHG6_SACEU or A0A0L8RB42_SACEU or Saccharomyces_eubayanus@Seq_4277 or A0A0L8RIK8_SACEU or Saccharomyces_eubayanus@Seq_834

474. zymosterol transport
   zymosterol [cell envelope] ⇌ zymosterol [cytoplasm]
   Genes: A0A0L8R9Z4_SACEU or A0A0L8RI80_SACEU or A0A0L8RBJ0_SACEU or Saccharomyces_eubayanus@Seq_2976 or A0A0L8RHG6_SACEU or A0A0L8RB42_SACEU or Saccharomyces_eubayanus@Seq_4277 or A0A0L8RIK8_SACEU or Saccharomyces_eubayanus@Seq_834

475. zymosterol transport, cytoplasm-ER membrane
   zymosterol [cytoplasm] ⇌ zymosterol [endoplasmic reticulum membrane]

476. zymosterol transport, ER membrane-lipid particle
   zymosterol [endoplasmic reticulum membrane] ⇌ zymosterol [lipid particle]

477. trehalose transporter
   H+ [cytoplasm] + trehalose [cytoplasm] ⇌ H+ [extracellular] + trehalose [extracellular]
   Genes: A0A0L8RLD5_SACEU or A0A0L8R9E1_SACEU or A0A0L8RMT1_SACEU or A0A0L8RMT1_SACEU

478. mannosylinositol phosphorylceramide B' (C24) [Golgi] SLIME rxn
   mannosylinositol phosphorylceramide B' (C24) [Golgi] → 1.07241 mannosylinositol phosphorylceramide backbone [Golgi] + 0.284483 C18:0 chain [cytoplasm] + 0.368644 C24:0 chain [cytoplasm]
   Note: NOTES: pseudo-reaction part of the SLIMEr formalism (PR #112); units in mg/gDWh

479. mannosylinositol phosphorylceramide transport
   mannosylinositol phosphorylceramide backbone [Golgi] → mannosylinositol phosphorylceramide backbone [cytoplasm]
   Note: NOTES: pseudo-reaction part of the SLIMEr formalism (PR #112); units in mg/gDWh

480. lipid chain pseudoreaction
   0.00808584 C16:0 chain + 0.0237302 C16:1 chain + 0.00226632 C18:0 chain + 0.00870664 C18:1 chain → lipid chain  (cytoplasm)
   Note: NOTES: pseudo-reaction part of the SLIMEr formalism (PR #112); units in mg/gDWh

481. mannosylinositol phosphorylceramide B' (C26) [Golgi] SLIME rxn
   mannosylinositol phosphorylceramide B' (C26) [Golgi] → 1.10046 mannosylinositol phosphorylceramide backbone [Golgi] + 0.284483 C18:0 chain [cytoplasm] + 0.396698 C26:0 chain [cytoplasm]
   Note: NOTES: pseudo-reaction part of the SLIMEr formalism (PR #112); units in mg/gDWh

482. mannosylinositol phosphorylceramide C (C24) [Golgi] SLIME rxn
   mannosylinositol phosphorylceramide C (C24) [Golgi] → 1.08841 mannosylinositol phosphorylceramide backbone [Golgi] + 0.284483 C18:0 chain [cytoplasm] + 0.368644 C24:0 chain [cytoplasm]
   Note: NOTES: pseudo-reaction part of the SLIMEr formalism (PR #112); units in mg/gDWh

483. mannosylinositol phosphorylceramide C (C26) [Golgi] SLIME rxn
   mannosylinositol phosphorylceramide C (C26) [Golgi] → 1.11646 mannosylinositol phosphorylceramide backbone [Golgi] + 0.284483 C18:0 chain [cytoplasm] + 0.396698 C26:0 chain [cytoplasm]
   Note: NOTES: pseudo-reaction part of the SLIMEr formalism (PR #112); units in mg/gDWh

484. mannosylinositol phosphorylceramide A (C24) [Golgi] SLIME rxn
   mannosylinositol phosphorylceramide A (C24) [Golgi] → 1.05641 mannosylinositol phosphorylceramide backbone [Golgi] + 0.284483 C18:0 chain [cytoplasm] + 0.368644 C24:0 chain [cytoplasm]
   Note: NOTES: pseudo-reaction part of the SLIMEr formalism (PR #112); units in mg/gDWh

485. mannosylinositol phosphorylceramide A (C26) [Golgi] SLIME rxn
   mannosylinositol phosphorylceramide A (C26) [Golgi] → 1.08446 mannosylinositol phosphorylceramide backbone [Golgi] + 0.284483 C18:0 chain [cytoplasm] + 0.396698 C26:0 chain [cytoplasm]
   Note: NOTES: pseudo-reaction part of the SLIMEr formalism (PR #112); units in mg/gDWh

486. mannosylinositol phosphorylceramide B (C24) [Golgi] SLIME rxn
   mannosylinositol phosphorylceramide B (C24) [Golgi] → 1.07241 mannosylinositol phosphorylceramide backbone [Golgi] + 0.284483 C18:0 chain [cytoplasm] + 0.368644 C24:0 chain [cytoplasm]
   Note: NOTES: pseudo-reaction part of the SLIMEr formalism (PR #112); units in mg/gDWh

487. mannosylinositol phosphorylceramide B (C26) [Golgi] SLIME rxn
   mannosylinositol phosphorylceramide B (C26) [Golgi] → 1.10046 mannosylinositol phosphorylceramide backbone [Golgi] + 0.284483 C18:0 chain [cytoplasm] + 0.396698 C26:0 chain [cytoplasm]
   Note: NOTES: pseudo-reaction part of the SLIMEr formalism (PR #112); units in mg/gDWh

488. mannosylinositol phosphorylceramide D (C24) [Golgi] SLIME rxn
   mannosylinositol phosphorylceramide D (C24) [Golgi] → 1.1044 mannosylinositol phosphorylceramide backbone [Golgi] + 0.284483 C18:0 chain [cytoplasm] + 0.368644 C24:0 chain [cytoplasm]
   Note: NOTES: pseudo-reaction part of the SLIMEr formalism (PR #112); units in mg/gDWh

489. mannosylinositol phosphorylceramide D (C26) [Golgi] SLIME rxn
   mannosylinositol phosphorylceramide D (C26) [Golgi] → 1.13246 mannosylinositol phosphorylceramide backbone [Golgi] + 0.284483 C18:0 chain [cytoplasm] + 0.396698 C26:0 chain [cytoplasm]
   Note: NOTES: pseudo-reaction part of the SLIMEr formalism (PR #112); units in mg/gDWh

490. 1-phosphatidyl-1D-myo-inositol (1-16:0, 2-16:1) [cytoplasm] SLIME rxn
   1-phosphatidyl-1D-myo-inositol (1-16:0, 2-16:1) → 0.809028 1-phosphatidyl-1D-myo-inositol backbone + 0.256429 C16:0 chain + 0.254413 C16:1 chain  (cytoplasm)
   Note: NOTES: pseudo-reaction part of the SLIMEr formalism (PR #112); units in mg/gDWh

491. 1-phosphatidyl-1D-myo-inositol (1-16:1, 2-16:1) [cytoplasm] SLIME rxn
   1-phosphatidyl-1D-myo-inositol (1-16:1, 2-16:1) → 0.807012 1-phosphatidyl-1D-myo-inositol backbone + 0.508826 C16:1 chain  (cytoplasm)
   Note: NOTES: pseudo-reaction part of the SLIMEr formalism (PR #112); units in mg/gDWh

492. 1-phosphatidyl-1D-myo-inositol (1-18:0, 2-16:1) [cytoplasm] SLIME rxn
   1-phosphatidyl-1D-myo-inositol (1-18:0, 2-16:1) → 0.837082 1-phosphatidyl-1D-myo-inositol backbone + 0.254413 C16:1 chain + 0.284483 C18:0 chain  (cytoplasm)
   Note: NOTES: pseudo-reaction part of the SLIMEr formalism (PR #112); units in mg/gDWh

493. 1-phosphatidyl-1D-myo-inositol (1-18:1, 2-16:1) [cytoplasm] SLIME rxn
   1-phosphatidyl-1D-myo-inositol (1-18:1, 2-16:1) → 0.835066 1-phosphatidyl-1D-myo-inositol backbone + 0.254413 C16:1 chain + 0.282467 C18:1 chain  (cytoplasm)
   Note: NOTES: pseudo-reaction part of the SLIMEr formalism (PR #112); units in mg/gDWh

494. 1-phosphatidyl-1D-myo-inositol (1-16:0, 2-18:1) [cytoplasm] SLIME rxn
   1-phosphatidyl-1D-myo-inositol (1-16:0, 2-18:1) → 0.837082 1-phosphatidyl-1D-myo-inositol backbone + 0.256429 C16:0 chain + 0.282467 C18:1 chain  (cytoplasm)
   Note: NOTES: pseudo-reaction part of the SLIMEr formalism (PR #112); units in mg/gDWh

495. 1-phosphatidyl-1D-myo-inositol (1-16:1, 2-18:1) [cytoplasm] SLIME rxn
   1-phosphatidyl-1D-myo-inositol (1-16:1, 2-18:1) → 0.835066 1-phosphatidyl-1D-myo-inositol backbone + 0.254413 C16:1 chain + 0.282467 C18:1 chain  (cytoplasm)
   Note: NOTES: pseudo-reaction part of the SLIMEr formalism (PR #112); units in mg/gDWh

496. 1-phosphatidyl-1D-myo-inositol (1-18:0, 2-18:1) [cytoplasm] SLIME rxn
   1-phosphatidyl-1D-myo-inositol (1-18:0, 2-18:1) → 0.865136 1-phosphatidyl-1D-myo-inositol backbone + 0.284483 C18:0 chain + 0.282467 C18:1 chain  (cytoplasm)
   Note: NOTES: pseudo-reaction part of the SLIMEr formalism (PR #112); units in mg/gDWh

497. 1-phosphatidyl-1D-myo-inositol (1-18:1, 2-18:1) [cytoplasm] SLIME rxn
   1-phosphatidyl-1D-myo-inositol (1-18:1, 2-18:1) → 0.86312 1-phosphatidyl-1D-myo-inositol backbone + 0.564934 C18:1 chain  (cytoplasm)
   Note: NOTES: pseudo-reaction part of the SLIMEr formalism (PR #112); units in mg/gDWh

498. ergosteryl palmitoleate [endoplasmic reticulum membrane] SLIME rxn
   ergosteryl palmitoleate [endoplasmic reticulum membrane] → 0.633054 ergosterol ester backbone [endoplasmic reticulum membrane] + 0.254413 C16:1 chain [cytoplasm]
   Note: NOTES: pseudo-reaction part of the SLIMEr formalism (PR #112); units in mg/gDWh

499. ergosterol ester transport, ER membrane-cytoplasm
   ergosterol ester backbone [endoplasmic reticulum membrane] ⇌ ergosterol ester backbone [cytoplasm]
   Note: NOTES: pseudo-reaction part of the SLIMEr formalism (PR #112); units in mg/gDWh

500. ergosteryl oleate [endoplasmic reticulum membrane] SLIME rxn
   ergosteryl oleate [endoplasmic reticulum membrane] → 0.661108 ergosterol ester backbone [endoplasmic reticulum membrane] + 0.282467 C18:1 chain [cytoplasm]
   Note: NOTES: pseudo-reaction part of the SLIMEr formalism (PR #112); units in mg/gDWh

501. phosphatidyl-L-serine (1-16:0, 2-16:1) [endoplasmic reticulum membrane] SLIME rxn
   phosphatidyl-L-serine (1-16:0, 2-16:1) [endoplasmic reticulum membrane] → 0.733964 phosphatidyl-L-serine backbone [endoplasmic reticulum membrane] + 0.256429 C16:0 chain [cytoplasm] + 0.254413 C16:1 chain [cytoplasm]
   Note: NOTES: pseudo-reaction part of the SLIMEr formalism (PR #112); units in mg/gDWh

502. phosphatidyl-L-serine transport, ER membrane-cytoplasm
   phosphatidyl-L-serine backbone [endoplasmic reticulum membrane] ⇌ phosphatidyl-L-serine backbone [cytoplasm]
   Note: NOTES: pseudo-reaction part of the SLIMEr formalism (PR #112); units in mg/gDWh

503. phosphatidyl-L-serine (1-16:1, 2-16:1) [endoplasmic reticulum membrane] SLIME rxn
   phosphatidyl-L-serine (1-16:1, 2-16:1) [endoplasmic reticulum membrane] → 0.731948 phosphatidyl-L-serine backbone [endoplasmic reticulum membrane] + 0.508826 C16:1 chain [cytoplasm]
   Note: NOTES: pseudo-reaction part of the SLIMEr formalism (PR #112); units in mg/gDWh

504. phosphatidyl-L-serine (1-18:0, 2-16:1) [endoplasmic reticulum membrane] SLIME rxn
   phosphatidyl-L-serine (1-18:0, 2-16:1) [endoplasmic reticulum membrane] → 0.762018 phosphatidyl-L-serine backbone [endoplasmic reticulum membrane] + 0.254413 C16:1 chain [cytoplasm] + 0.284483 C18:0 chain [cytoplasm]
   Note: NOTES: pseudo-reaction part of the SLIMEr formalism (PR #112); units in mg/gDWh

505. phosphatidyl-L-serine (1-18:1, 2-16:1) [endoplasmic reticulum membrane] SLIME rxn
   phosphatidyl-L-serine (1-18:1, 2-16:1) [endoplasmic reticulum membrane] → 0.760002 phosphatidyl-L-serine backbone [endoplasmic reticulum membrane] + 0.254413 C16:1 chain [cytoplasm] + 0.282467 C18:1 chain [cytoplasm]
   Note: NOTES: pseudo-reaction part of the SLIMEr formalism (PR #112); units in mg/gDWh

506. phosphatidyl-L-serine (1-16:0, 2-18:1) [endoplasmic reticulum membrane] SLIME rxn
   phosphatidyl-L-serine (1-16:0, 2-18:1) [endoplasmic reticulum membrane] → 0.762018 phosphatidyl-L-serine backbone [endoplasmic reticulum membrane] + 0.256429 C16:0 chain [cytoplasm] + 0.282467 C18:1 chain [cytoplasm]
   Note: NOTES: pseudo-reaction part of the SLIMEr formalism (PR #112); units in mg/gDWh

507. phosphatidyl-L-serine (1-16:1, 2-18:1) [endoplasmic reticulum membrane] SLIME rxn
   phosphatidyl-L-serine (1-16:1, 2-18:1) [endoplasmic reticulum membrane] → 0.760002 phosphatidyl-L-serine backbone [endoplasmic reticulum membrane] + 0.254413 C16:1 chain [cytoplasm] + 0.282467 C18:1 chain [cytoplasm]
   Note: NOTES: pseudo-reaction part of the SLIMEr formalism (PR #112); units in mg/gDWh

508. phosphatidyl-L-serine (1-18:0, 2-18:1) [endoplasmic reticulum membrane] SLIME rxn
   phosphatidyl-L-serine (1-18:0, 2-18:1) [endoplasmic reticulum membrane] → 0.790072 phosphatidyl-L-serine backbone [endoplasmic reticulum membrane] + 0.284483 C18:0 chain [cytoplasm] + 0.282467 C18:1 chain [cytoplasm]
   Note: NOTES: pseudo-reaction part of the SLIMEr formalism (PR #112); units in mg/gDWh

509. phosphatidyl-L-serine (1-18:1, 2-18:1) [endoplasmic reticulum membrane] SLIME rxn
   phosphatidyl-L-serine (1-18:1, 2-18:1) [endoplasmic reticulum membrane] → 0.788056 phosphatidyl-L-serine backbone [endoplasmic reticulum membrane] + 0.564934 C18:1 chain [cytoplasm]
   Note: NOTES: pseudo-reaction part of the SLIMEr formalism (PR #112); units in mg/gDWh

510. phosphatidylcholine (1-16:0, 2-16:1) [endoplasmic reticulum membrane] SLIME rxn
   phosphatidylcholine (1-16:0, 2-16:1) [endoplasmic reticulum membrane] → 0.732035 phosphatidylcholine backbone [endoplasmic reticulum membrane] + 0.256429 C16:0 chain [cytoplasm] + 0.254413 C16:1 chain [cytoplasm]
   Note: NOTES: pseudo-reaction part of the SLIMEr formalism (PR #112); units in mg/gDWh

511. phosphatidylcholine transport, ER membrane-cytoplasm
   phosphatidylcholine backbone [endoplasmic reticulum membrane] ⇌ phosphatidylcholine backbone [cytoplasm]
   Note: NOTES: pseudo-reaction part of the SLIMEr formalism (PR #112); units in mg/gDWh

512. phosphatidylcholine (1-16:1, 2-16:1) [endoplasmic reticulum membrane] SLIME rxn
   phosphatidylcholine (1-16:1, 2-16:1) [endoplasmic reticulum membrane] → 0.730019 phosphatidylcholine backbone [endoplasmic reticulum membrane] + 0.508826 C16:1 chain [cytoplasm]
   Note: NOTES: pseudo-reaction part of the SLIMEr formalism (PR #112); units in mg/gDWh

513. phosphatidylcholine (1-18:0, 2-16:1) [endoplasmic reticulum membrane] SLIME rxn
   phosphatidylcholine (1-18:0, 2-16:1) [endoplasmic reticulum membrane] → 0.744089 phosphatidylcholine backbone [endoplasmic reticulum membrane] + 0.254413 C16:1 chain [cytoplasm] + 0.284483 C18:0 chain [cytoplasm]
   Note: NOTES: pseudo-reaction part of the SLIMEr formalism (PR #112); units in mg/gDWh

514. phosphatidylcholine (1-18:1, 2-16:1) [endoplasmic reticulum membrane] SLIME rxn
   phosphatidylcholine (1-18:1, 2-16:1) [endoplasmic reticulum membrane] → 0.742074 phosphatidylcholine backbone [endoplasmic reticulum membrane] + 0.254413 C16:1 chain [cytoplasm] + 0.282467 C18:1 chain [cytoplasm]
   Note: NOTES: pseudo-reaction part of the SLIMEr formalism (PR #112); units in mg/gDWh

515. phosphatidylcholine (1-16:0, 2-18:1) [endoplasmic reticulum membrane] SLIME rxn
   phosphatidylcholine (1-16:0, 2-18:1) [endoplasmic reticulum membrane] → 0.760089 phosphatidylcholine backbone [endoplasmic reticulum membrane] + 0.256429 C16:0 chain [cytoplasm] + 0.282467 C18:1 chain [cytoplasm]
   Note: NOTES: pseudo-reaction part of the SLIMEr formalism (PR #112); units in mg/gDWh

516. phosphatidylcholine (1-16:1, 2-18:1) [endoplasmic reticulum membrane] SLIME rxn
   phosphatidylcholine (1-16:1, 2-18:1) [endoplasmic reticulum membrane] → 0.758073 phosphatidylcholine backbone [endoplasmic reticulum membrane] + 0.254413 C16:1 chain [cytoplasm] + 0.282467 C18:1 chain [cytoplasm]
   Note: NOTES: pseudo-reaction part of the SLIMEr formalism (PR #112); units in mg/gDWh

517. phosphatidylcholine (1-18:0, 2-18:1) [endoplasmic reticulum membrane] SLIME rxn
   phosphatidylcholine (1-18:0, 2-18:1) [endoplasmic reticulum membrane] → 0.772143 phosphatidylcholine backbone [endoplasmic reticulum membrane] + 0.284483 C18:0 chain [cytoplasm] + 0.282467 C18:1 chain [cytoplasm]
   Note: NOTES: pseudo-reaction part of the SLIMEr formalism (PR #112); units in mg/gDWh

518. phosphatidylcholine (1-18:1, 2-18:1) [endoplasmic reticulum membrane] SLIME rxn
   phosphatidylcholine (1-18:1, 2-18:1) [endoplasmic reticulum membrane] → 0.770127 phosphatidylcholine backbone [endoplasmic reticulum membrane] + 0.564934 C18:1 chain [cytoplasm]
   Note: NOTES: pseudo-reaction part of the SLIMEr formalism (PR #112); units in mg/gDWh

519. triglyceride (1-16:0, 2-16:1, 3-16:0) [endoplasmic reticulum membrane] SLIME rxn
   triglyceride (1-16:0, 2-16:1, 3-16:0) [endoplasmic reticulum membrane] → 0.80532 triglyceride backbone [endoplasmic reticulum membrane] + 0.512858 C16:0 chain [cytoplasm] + 0.254413 C16:1 chain [cytoplasm]
   Note: NOTES: pseudo-reaction part of the SLIMEr formalism (PR #112); units in mg/gDWh

520. triglyceride transport, ER membrane-cytoplasm
   triglyceride backbone [endoplasmic reticulum membrane] ⇌ triglyceride backbone [cytoplasm]
   Note: NOTES: pseudo-reaction part of the SLIMEr formalism (PR #112); units in mg/gDWh

521. triglyceride (1-16:0, 2-18:1, 3-16:0) [endoplasmic reticulum membrane] SLIME rxn
   triglyceride (1-16:0, 2-18:1, 3-16:0) [endoplasmic reticulum membrane] → 0.833373 triglyceride backbone [endoplasmic reticulum membrane] + 0.512858 C16:0 chain [cytoplasm] + 0.282467 C18:1 chain [cytoplasm]
   Note: NOTES: pseudo-reaction part of the SLIMEr formalism (PR #112); units in mg/gDWh

522. triglyceride (1-16:1, 2-16:1, 3-16:0) [endoplasmic reticulum membrane] SLIME rxn
   triglyceride (1-16:1, 2-16:1, 3-16:0) [endoplasmic reticulum membrane] → 0.803304 triglyceride backbone [endoplasmic reticulum membrane] + 0.256429 C16:0 chain [cytoplasm] + 0.508826 C16:1 chain [cytoplasm]
   Note: NOTES: pseudo-reaction part of the SLIMEr formalism (PR #112); units in mg/gDWh

523. triglyceride (1-16:1, 2-18:1, 3-16:0) [endoplasmic reticulum membrane] SLIME rxn
   triglyceride (1-16:1, 2-18:1, 3-16:0) [endoplasmic reticulum membrane] → 0.831358 triglyceride backbone [endoplasmic reticulum membrane] + 0.256429 C16:0 chain [cytoplasm] + 0.254413 C16:1 chain [cytoplasm] + 0.282467 C18:1 chain [cytoplasm]
   Note: NOTES: pseudo-reaction part of the SLIMEr formalism (PR #112); units in mg/gDWh

524. triglyceride (1-18:0, 2-16:1, 3-16:0) [endoplasmic reticulum membrane] SLIME rxn
   triglyceride (1-18:0, 2-16:1, 3-16:0) [endoplasmic reticulum membrane] → 0.833373 triglyceride backbone [endoplasmic reticulum membrane] + 0.256429 C16:0 chain [cytoplasm] + 0.254413 C16:1 chain [cytoplasm] + 0.284483 C18:0 chain [cytoplasm]
   Note: NOTES: pseudo-reaction part of the SLIMEr formalism (PR #112); units in mg/gDWh

525. triglyceride (1-18:0, 2-18:1, 3-16:0) [endoplasmic reticulum membrane] SLIME rxn
   triglyceride (1-18:0, 2-18:1, 3-16:0) [endoplasmic reticulum membrane] → 0.861427 triglyceride backbone [endoplasmic reticulum membrane] + 0.256429 C16:0 chain [cytoplasm] + 0.284483 C18:0 chain [cytoplasm] + 0.282467 C18:1 chain [cytoplasm]
   Note: NOTES: pseudo-reaction part of the SLIMEr formalism (PR #112); units in mg/gDWh

526. triglyceride (1-18:1, 2-16:1, 3-16:0) [endoplasmic reticulum membrane] SLIME rxn
   triglyceride (1-18:1, 2-16:1, 3-16:0) [endoplasmic reticulum membrane] → 0.831358 triglyceride backbone [endoplasmic reticulum membrane] + 0.256429 C16:0 chain [cytoplasm] + 0.254413 C16:1 chain [cytoplasm] + 0.282467 C18:1 chain [cytoplasm]
   Note: NOTES: pseudo-reaction part of the SLIMEr formalism (PR #112); units in mg/gDWh

527. triglyceride (1-18:1, 2-18:1, 3-16:0) [endoplasmic reticulum membrane] SLIME rxn
   triglyceride (1-18:1, 2-18:1, 3-16:0) [endoplasmic reticulum membrane] → 0.859411 triglyceride backbone [endoplasmic reticulum membrane] + 0.256429 C16:0 chain [cytoplasm] + 0.564934 C18:1 chain [cytoplasm]
   Note: NOTES: pseudo-reaction part of the SLIMEr formalism (PR #112); units in mg/gDWh

528. triglyceride (1-16:0, 2-16:1, 3-16:1) [endoplasmic reticulum membrane] SLIME rxn
   triglyceride (1-16:0, 2-16:1, 3-16:1) [endoplasmic reticulum membrane] → 0.803304 triglyceride backbone [endoplasmic reticulum membrane] + 0.256429 C16:0 chain [cytoplasm] + 0.508826 C16:1 chain [cytoplasm]
   Note: NOTES: pseudo-reaction part of the SLIMEr formalism (PR #112); units in mg/gDWh

529. triglyceride (1-16:0, 2-18:1, 3-16:1) [endoplasmic reticulum membrane] SLIME rxn
   triglyceride (1-16:0, 2-18:1, 3-16:1) [endoplasmic reticulum membrane] → 0.831358 triglyceride backbone [endoplasmic reticulum membrane] + 0.256429 C16:0 chain [cytoplasm] + 0.254413 C16:1 chain [cytoplasm] + 0.282467 C18:1 chain [cytoplasm]
   Note: NOTES: pseudo-reaction part of the SLIMEr formalism (PR #112); units in mg/gDWh

530. triglyceride (1-16:1, 2-16:1, 3-16:1) [endoplasmic reticulum membrane] SLIME rxn
   triglyceride (1-16:1, 2-16:1, 3-16:1) [endoplasmic reticulum membrane] → 0.801288 triglyceride backbone [endoplasmic reticulum membrane] + 0.763239 C16:1 chain [cytoplasm]
   Note: NOTES: pseudo-reaction part of the SLIMEr formalism (PR #112); units in mg/gDWh

531. triglyceride (1-16:1, 2-18:1, 3-16:1) [endoplasmic reticulum membrane] SLIME rxn
   triglyceride (1-16:1, 2-18:1, 3-16:1) [endoplasmic reticulum membrane] → 0.829342 triglyceride backbone [endoplasmic reticulum membrane] + 0.508826 C16:1 chain [cytoplasm] + 0.282467 C18:1 chain [cytoplasm]
   Note: NOTES: pseudo-reaction part of the SLIMEr formalism (PR #112); units in mg/gDWh

532. triglyceride (1-18:0, 2-16:1, 3-16:1) [endoplasmic reticulum membrane] SLIME rxn
   triglyceride (1-18:0, 2-16:1, 3-16:1) [endoplasmic reticulum membrane] → 0.831358 triglyceride backbone [endoplasmic reticulum membrane] + 0.508826 C16:1 chain [cytoplasm] + 0.284483 C18:0 chain [cytoplasm]
   Note: NOTES: pseudo-reaction part of the SLIMEr formalism (PR #112); units in mg/gDWh

533. triglyceride (1-18:0, 2-18:1, 3-16:1) [endoplasmic reticulum membrane] SLIME rxn
   triglyceride (1-18:0, 2-18:1, 3-16:1) [endoplasmic reticulum membrane] → 0.859411 triglyceride backbone [endoplasmic reticulum membrane] + 0.254413 C16:1 chain [cytoplasm] + 0.284483 C18:0 chain [cytoplasm] + 0.282467 C18:1 chain [cytoplasm]
   Note: NOTES: pseudo-reaction part of the SLIMEr formalism (PR #112); units in mg/gDWh

534. triglyceride (1-18:1, 2-16:1, 3-16:1) [endoplasmic reticulum membrane] SLIME rxn
   triglyceride (1-18:1, 2-16:1, 3-16:1) [endoplasmic reticulum membrane] → 0.829342 triglyceride backbone [endoplasmic reticulum membrane] + 0.508826 C16:1 chain [cytoplasm] + 0.282467 C18:1 chain [cytoplasm]
   Note: NOTES: pseudo-reaction part of the SLIMEr formalism (PR #112); units in mg/gDWh

535. triglyceride (1-18:1, 2-18:1, 3-16:1) [endoplasmic reticulum membrane] SLIME rxn
   triglyceride (1-18:1, 2-18:1, 3-16:1) [endoplasmic reticulum membrane] → 0.857395 triglyceride backbone [endoplasmic reticulum membrane] + 0.254413 C16:1 chain [cytoplasm] + 0.564934 C18:1 chain [cytoplasm]
   Note: NOTES: pseudo-reaction part of the SLIMEr formalism (PR #112); units in mg/gDWh